Organism: Cucumis sativus
Source: MapMan bin assignment (MapMan store resource 536)

CERK1-LYK5 chitin receptor complex (2):
csav3_2g034210 csav3_7g003380

Chitin receptor protein kinase (1):
csav3_7g001750

Protein kinase (4):
csav3_3g035410, csav3_5g006410, csav3_3g014260, csav3_6g007940

MapMan bin: External stimuli response > pathogen > pattern-triggered immunity (PTI) network > fungal elicitor response
Identifier: 26.9.1.2
Parent bin: External stimuli response > pathogen > pattern-triggered immunity (PTI) network
Child terms with annotated genes: External stimuli response > pathogen > pattern-triggered immunity (PTI) network > fungal elicitor response > CERK1-LYK5 chitin receptor complex (2); External stimuli response > pathogen > pattern-triggered immunity (PTI) network > fungal elicitor response > chitin receptor protein kinase (CEBiP) (1); External stimuli response > pathogen > pattern-triggered immunity (PTI) network > fungal elicitor response > protein kinase (PBL27/RLCK185) (4)
